MapMan bin: Cell wall organisation > cellulose > cellulose synthase complex (CSC) > CSC assembly
Species: Oryza sativa Kitaake
Database: MapMan bin assignment (PLAZA 5.0)
Identifier: 21.1.1.2
Parent bin: Cell wall organisation > cellulose > cellulose synthase complex (CSC)
Child terms with annotated genes: Cell wall organisation > cellulose > cellulose synthase complex (CSC) > CSC assembly > regulatory protein (STELLO) (2)

Cell wall organisation > cellulose > cellulose synthase complex (CSC) > CSC assembly > regulatory protein (STELLO) (2):
OsKitaake05g149000, OsKitaake07g256700
